Pathway: Proteasome - Pteronotus mesoamericanus (Parnell's mustached bat)
KEGG pathway ppam03050
Organism: Pteronotus mesoamericanus (Parnell's mustached bat) (Eukaryotes > Animals > Mammals > Chiroptera)
Genes are placed on KEGG's reference pathway by orthology. The organism may not use every step.
Class: Genetic Information Processing > Folding, sorting and degradation

The proteasome is a protein-destroying apparatus involved in many essential cellular functions, such as regulation of cell cycle, cell differentiation, signal transduction pathways, antigen processing for appropriate immune responses, stress signaling, inflammatory responses, and apoptosis. It is capable of degrading a variety of cellular proteins in a rapid and timely fashion and most substrate proteins are modified by ubiquitin before their degradation by the proteasome. The proteasome is a large protein complex consisting of a proteolytic core called the 20S particle and ancillary factors that regulate its activity in various ways. The most common form is the 26S proteasome containing one 20S core particle and two 19S regulatory particles that enable the proteasome to degrade ubiquitinated proteins by an ATP-dependent mechanism. Another form is the immunoproteasome containing two 11S regulatory particles, PA28 alpha and PA28 beta, which are induced by interferon gamma under the conditions of intensified immune response. Other regulatory particles include PA28 gamma and PA200. Although PA28 gamma also belongs to a family of activators of the 20S proteasome, it is localized within the nucleus and forms a homoheptamer. PA28 gamma has been implicated in the regulation of cell cycle progression and apoptosis. PA200 has been identified as a large nuclear protein that stimulates proteasomal hydrolysis of peptides.

[Genes]
* PSMD14 (129061831): 26S proteasome non-ATPase regulatory subunit 14 [K03030]
* PSMD4 (129062287): 26S proteasome non-ATPase regulatory subunit 4 isoform X1 [K03029]
* PSMB4 (129062376): proteasome subunit beta type-4 [K02736; EC 3.4.25.1]
* PSMA2 (129062962): proteasome subunit alpha type-2 [K02726; EC 3.4.25.1]
* PSMC2 (129063103): 26S proteasome regulatory subunit 7 isoform X1 [K03061]
* SEM1 (129063442): 26S proteasome complex subunit SEM1 [K10881]
* PSMA5 (129063668): proteasome subunit alpha type-5 [K02729; EC 3.4.25.1]
* PSMC1 (129065838): 26S proteasome regulatory subunit 4 [K03062]
* PSMA3 (129066001): proteasome subunit alpha type-3 [K02727; EC 3.4.25.1]
* PSMC6 (129066032): 26S proteasome regulatory subunit 10B [K03064]
* PSMB8 (129067355): proteasome subunit beta type-8 [K02740; EC 3.4.25.1]
* PSMB9 (129067357): proteasome subunit beta type-9 [K02741; EC 3.4.25.1]
* PSMD1 (129069109): 26S proteasome non-ATPase regulatory subunit 1 [K03032]
* PSMB2 (129069303): proteasome subunit beta type-2 [K02734; EC 3.4.25.1]
* PSMC5 (129070204): 26S proteasome regulatory subunit 8 [K03066]
* PSMD12 (129070222): 26S proteasome non-ATPase regulatory subunit 12 [K03035]
* PSMD11 (129070262): 26S proteasome non-ATPase regulatory subunit 11 [K03036]
* PSMA7 (129070398): proteasome subunit alpha type-7 [K02731; EC 3.4.25.1]
* PSMF1 (129070797): proteasome inhibitor PI31 subunit isoform X1 [K06700]
* PSME4 (129072055): proteasome activator complex subunit 4 [K06699]
* PSMB6 (129072336): proteasome subunit beta type-6 [K02738; EC 3.4.25.1]
* PSMD13 (129073146): 26S proteasome non-ATPase regulatory subunit 13 [K03039]
* 129073446: proteasome maturation protein [K11599]
* POMP (129073490): LOW QUALITY PROTEIN: proteasome maturation protein [K11599]
* ADRM1 (129073845): proteasomal ubiquitin receptor ADRM1 [K06691]
* PSMB5 (129074040): proteasome subunit beta type-5 [K02737; EC 3.4.25.1]
* PSMB11 (129074041): proteasome subunit beta type-11 [K11598; EC 3.4.25.1]
* PSME2 (129074056): proteasome activator complex subunit 2 [K06697]
* PSME1 (129074153): proteasome activator complex subunit 1 isoform X1 [K06696]
* 129074425: 26S proteasome regulatory subunit N10 [K03029]
* PSMB10 (129075076): proteasome subunit beta type-10 isoform X1 [K02733; EC 3.4.25.1]
* 129075104: 26S proteasome regulatory subunit T2 [K03062]
* PSMD7 (129075229): 26S proteasome non-ATPase regulatory subunit 7 [K03038]
* 129075451: 26S proteasome regulatory subunit N12 [K03031]
* IFNG (129076046): interferon gamma [K04687]
* PSMC4 (129076643): 26S proteasome regulatory subunit 6B [K03063]
* PSMD2 (129077083): 26S proteasome non-ATPase regulatory subunit 2 [K03028]
* PSMA8 (129078868): proteasome subunit alpha-type 8 isoform X1 [K02731; EC 3.4.25.1]
* 129079112: 26S proteasome regulatory subunit T1 [K03061]
* PSMB7 (129079275): proteasome subunit beta type-7 [K02739; EC 3.4.25.1]
* PSMA1 (129080541): proteasome subunit alpha type-1 [K02725; EC 3.4.25.1]
* PSMC3 (129081429): 26S proteasome regulatory subunit 6A [K03065]
* PSMA6 (129081886): proteasome subunit alpha type-6 isoform X1 [K02730; EC 3.4.25.1]
* PSMA4 (129082584): proteasome subunit alpha type-4 [K02728; EC 3.4.25.1]
* PSMD8 (129083233): 26S proteasome non-ATPase regulatory subunit 8 [K03031]
* PSME3 (129086882): proteasome activator complex subunit 3 [K06698]
* PSMB3 (129086975): proteasome subunit beta type-3 [K02735; EC 3.4.25.1]
* PSMD3 (129087043): 26S proteasome non-ATPase regulatory subunit 3 [K03033]
* PSMD9 (129087283): 26S proteasome non-ATPase regulatory subunit 9 [K06693]
* PSMB1 (129088087): proteasome subunit beta type-1 [K02732; EC 3.4.25.1]
* PSMD6 (129088511): 26S proteasome non-ATPase regulatory subunit 6 isoform X1 [K03037]

[Related pathways]
* Ubiquitin mediated proteolysis
